Glycine and Serine Metabolism in Clostridium felsineum DSM 794
Subsystem of EMBL GEMs Clostridium felsineum DSM 794, a genome-scale metabolic model of Clostridium felsineum DSM 794. It holds 8 reactions and 12 genes.
The model file names no subsystems; reactions are grouped by the subsystem or pathway that their identifiers have in BiGG, VMH, KEGG or MetaCyc, so a group may be only a fragment of its pathway.

reaction | equation | compartment | EC | gene rule | PMID
DSERDHr: D-serine dehydrogenase | NADP+ + D-Serine <=> 2-Aminomalonate semialdehyde + H+ + NADPH | cytosol | - | WP_077892339.1 | -
LSERDHr: L-serine dehydrogenase | NADP+ + L-Serine <=> 2-Aminomalonate semialdehyde + H+ + NADPH | cytosol | 1.1.1.276 | WP_077892339.1 | -
PGCD: Phosphoglycerate dehydrogenase | 3-Phospho-D-glycerate + NAD+ => 3-Phosphohydroxypyruvate + H+ + NADH | cytosol | 1.1.1.95 | WP_077835346.1 or WP_077893630.1 or WP_077894276.1 | -
PSERT: Phosphoserine transaminase | 3-Phosphohydroxypyruvate + L-Glutamate => 2-Oxoglutarate + O-Phospho-L-serine | cytosol | 2.6.1.52 | WP_077895518.1 | -
PSP_L: Phosphoserine phosphatase (L-serine) | H2O + O-Phospho-L-serine => Phosphate + L-Serine | cytosol | 3.1.3.3 | WP_077834299.1 or WP_077835591.1 or WP_077892736.1 | -
GHMT2r: Glycine hydroxymethyltransferase, reversible | L-Serine + 5,6,7,8-Tetrahydrofolate <=> Glycine + H2O + 5,10-Methylenetetrahydrofolate | cytosol | 2.1.2.1 | WP_077892940.1 | -
SERD_L: L-serine deaminase | L-Serine => Ammonium + Pyruvate | cytosol | 4.3.1.19 | WP_077835128.1 and WP_077835140.1 | -
THRD: L-threonine dehydrogenase | NAD+ + L-Threonine => L-2-Amino-3-oxobutanoate + H+ + NADH | cytosol | 1.1.1.103 | WP_077893263.1 | -